EMBL GEMs Desulfonatronum lacustre DSM 10312: Fatty Acid Metabolism
Organism: Desulfonatronum lacustre DSM 10312
6 reactions.
The model file names no subsystems; reactions are grouped by the subsystem or pathway that their identifiers have in BiGG, VMH, KEGG or MetaCyc, so a group may be only a fragment of its pathway.

- ATP + 9 CoA + 7 FAD + 8 H2O + 8 NAD+ + Octadecenoate (n-C18:1) → 9 Acetyl-CoA + AMP + 7 FADH2 + 8 H+ + 8 NADH + Diphosphate in the cytosol. FAO10, no gene assigned.
- ATP + 8 CoA + 6 FAD + 7 H2O + Hexadecenoate (n-C16:1) + 7 NAD+ → 8 Acetyl-CoA + AMP + 6 FADH2 + 7 H+ + 7 NADH + Diphosphate in the cytosol. FAO11, no gene assigned.
- H2O + Phosphatidyl 1D myo inositol → 1,2-Diacyl-sn-glycerol (dihexadecanoyl, n-C16:0) + H+ + 1D-myo-Inositol 1-phosphate in the cytosol. PLCD, no gene assigned.
- H2O + Phosphatidylethanolamine (dihexadecanoyl, n-C16:0) → 2-Acyl-sn-glycero-3-phosphoethanolamine (n-C16:0) + H+ + Hexadecanoate (n-C16:0) in the cytosol. PLIPA1E160 (EC 3.1.1.32), no gene assigned.
- H2O + Phosphatidylethanolamine (dioctadecanoyl, n-C18:0) → 2-Acyl-sn-glycero-3-phosphoethanolamine (n-C18:0) + H+ + Octadecanoate (n-C18:0) in the cytosol. PLIPA1E180 (EC 3.1.1.32), no gene assigned.
- ATP + 9 CoA + 8 FAD + 8 H2O + 8 NAD+ + Octadecanoate (n-C18:0) → 9 Acetyl-CoA + AMP + 8 FADH2 + 8 H+ + 8 NADH + Diphosphate in the cytosol. Fatty acid oxidation (octadecanoate), no gene assigned.